Pathway: Metabolism of xenobiotics by cytochrome P450 - Dreissena polymorpha (zebra mussel)
KEGG pathway dpol00980
Organism: Dreissena polymorpha (zebra mussel) (Eukaryotes > Animals > other Protostomes > Mollusks)
Projected from a reference pathway through KEGG orthologs, so not all of it need apply to this organism.
Class: Metabolism > Xenobiotics biodegradation and metabolism

[Reactions]
Naphthalene => (1S,2R)-Naphthalene 1,2-oxide + (1R,2S)-Naphthalene 1,2-oxide. Naphthalene + NADPH + Oxygen + H+ <=> (1R,2S)-Naphthalene 1,2-oxide + NADP+ + H2O (R07000, EC 1.14.14.1). Catalysed by cytochrome P450 family 1 subfamily A1: 127850854.
(1R,2S)-Naphthalene 1,2-oxide => (1R)-Hydroxy-(2R)-glutathionyl-1,2-dihydronaphthalene. (1R,2S)-Naphthalene 1,2-oxide + Glutathione <=> (1R)-Hydroxy-(2R)-glutathionyl-1,2-dihydronaphthalene (R07002, EC 2.5.1.18). Catalysed by glutathione S-transferase: 127844130, 127844144, 127845100, 127865039, 127865042, 127865043, 127882287, 127882438, 127882447, 127882449, 127845277, 127846583, 127867177, 127867940, 127868904, 127868983, 127850715, 127871422, 127831548, 127871640, 127874805, 127837130, 127837149, 127876588, 127876589, 127839253, 127859852, 127860789, 127879357, 127879507; prostaglandin-H2 D-isomerase / glutathione transferase: 127864226, 127844668, 127865041, 127865295, 127850713, 127832641, 127836223, 127879229, 127879372; glutathione S-transferase kappa 1: 127881506, 127832115, 127842373; glutathione S-transferase P: 127852352, 127852353, 127852354, 127853433, 127854132.
1,2-Dihydronaphthalene-1,2-diol => Naphthalene-1,2-diol. 1,2-Dihydronaphthalene-1,2-diol + NADP+ <=> Naphthalene-1,2-diol + NADPH + H+ (R07015, EC 1.3.1.20). Catalysed by dihydrodiol dehydrogenase / D-xylose 1-dehydrogenase (NADP): 127845338, 127846476, 127835852.
(1S,2R)-Naphthalene 1,2-oxide => (1R)-Glutathionyl-(2R)-hydroxy-1,2-dihydronaphthalene. (1S,2R)-Naphthalene 1,2-oxide + Glutathione <=> (1R)-Glutathionyl-(2R)-hydroxy-1,2-dihydronaphthalene (R07003, EC 2.5.1.18). Catalysed by glutathione S-transferase: 127844130, 127844144, 127845100, 127865039, 127865042, 127865043, 127882287, 127882438, 127882447, 127882449, 127845277, 127846583, 127867177, 127867940, 127868904, 127868983, 127850715, 127871422, 127831548, 127871640, 127874805, 127837130, 127837149, 127876588, 127876589, 127839253, 127859852, 127860789, 127879357, 127879507; prostaglandin-H2 D-isomerase / glutathione transferase: 127864226, 127844668, 127865041, 127865295, 127850713, 127832641, 127836223, 127879229, 127879372; glutathione S-transferase kappa 1: 127881506, 127832115, 127842373; glutathione S-transferase P: 127852352, 127852353, 127852354, 127853433, 127854132.
(1S,2R)-Naphthalene 1,2-oxide => (1S)-Hydroxy-(2S)-glutathionyl-1,2-dihydronaphthalene. (1S,2R)-Naphthalene 1,2-oxide + Glutathione <=> (1S)-Hydroxy-(2S)-glutathionyl-1,2-dihydronaphthalene (R07004, EC 2.5.1.18). Catalysed by glutathione S-transferase: 127844130, 127844144, 127845100, 127865039, 127865042, 127865043, 127882287, 127882438, 127882447, 127882449, 127845277, 127846583, 127867177, 127867940, 127868904, 127868983, 127850715, 127871422, 127831548, 127871640, 127874805, 127837130, 127837149, 127876588, 127876589, 127839253, 127859852, 127860789, 127879357, 127879507; prostaglandin-H2 D-isomerase / glutathione transferase: 127864226, 127844668, 127865041, 127865295, 127850713, 127832641, 127836223, 127879229, 127879372; glutathione S-transferase kappa 1: 127881506, 127832115, 127842373; glutathione S-transferase P: 127852352, 127852353, 127852354, 127853433, 127854132.
Naphthalene => (1S,2R)-Naphthalene 1,2-oxide + (1R,2S)-Naphthalene 1,2-oxide. Naphthalene + NADPH + Oxygen + H+ <=> (1S,2R)-Naphthalene 1,2-oxide + NADP+ + H2O (R07001, EC 1.14.14.1). Catalysed by cytochrome P450 family 1 subfamily A1: 127850854.
1-Nitronaphthalene => 1-Nitronaphthalene-5,6-oxide + 1-Nitronaphthalene-7,8-oxide. 1-Nitronaphthalene + NADPH + Oxygen + H+ <=> 1-Nitronaphthalene-7,8-oxide + NADP+ + H2O (R07021, EC 1.14.14.1). Catalysed by cytochrome P450 family 1 subfamily A1: 127850854.
1-Nitronaphthalene-7,8-oxide => 1-Nitro-7-hydroxy-8-glutathionyl-7,8-dihydronaphthalene. 1-Nitronaphthalene-7,8-oxide + Glutathione <=> 1-Nitro-7-hydroxy-8-glutathionyl-7,8-dihydronaphthalene (R07023, EC 2.5.1.18). Catalysed by glutathione S-transferase: 127844130, 127844144, 127845100, 127865039, 127865042, 127865043, 127882287, 127882438, 127882447, 127882449, 127845277, 127846583, 127867177, 127867940, 127868904, 127868983, 127850715, 127871422, 127831548, 127871640, 127874805, 127837130, 127837149, 127876588, 127876589, 127839253, 127859852, 127860789, 127879357, 127879507; prostaglandin-H2 D-isomerase / glutathione transferase: 127864226, 127844668, 127865041, 127865295, 127850713, 127832641, 127836223, 127879229, 127879372; glutathione S-transferase kappa 1: 127881506, 127832115, 127842373; glutathione S-transferase P: 127852352, 127852353, 127852354, 127853433, 127854132.
1-Nitronaphthalene-7,8-oxide => 1-Nitro-7-glutathionyl-8-hydroxy-7,8-dihydronaphthalene. 1-Nitronaphthalene-7,8-oxide + Glutathione <=> 1-Nitro-7-glutathionyl-8-hydroxy-7,8-dihydronaphthalene (R07024, EC 2.5.1.18). Catalysed by glutathione S-transferase: 127844130, 127844144, 127845100, 127865039, 127865042, 127865043, 127882287, 127882438, 127882447, 127882449, 127845277, 127846583, 127867177, 127867940, 127868904, 127868983, 127850715, 127871422, 127831548, 127871640, 127874805, 127837130, 127837149, 127876588, 127876589, 127839253, 127859852, 127860789, 127879357, 127879507; prostaglandin-H2 D-isomerase / glutathione transferase: 127864226, 127844668, 127865041, 127865295, 127850713, 127832641, 127836223, 127879229, 127879372; glutathione S-transferase kappa 1: 127881506, 127832115, 127842373; glutathione S-transferase P: 127852352, 127852353, 127852354, 127853433, 127854132.
1-Nitronaphthalene-5,6-oxide => 1-Nitro-5-hydroxy-6-glutathionyl-5,6-dihydronaphthalene. 1-Nitronaphthalene-5,6-oxide + Glutathione <=> 1-Nitro-5-hydroxy-6-glutathionyl-5,6-dihydronaphthalene (R07025, EC 2.5.1.18). Catalysed by glutathione S-transferase: 127844130, 127844144, 127845100, 127865039, 127865042, 127865043, 127882287, 127882438, 127882447, 127882449, 127845277, 127846583, 127867177, 127867940, 127868904, 127868983, 127850715, 127871422, 127831548, 127871640, 127874805, 127837130, 127837149, 127876588, 127876589, 127839253, 127859852, 127860789, 127879357, 127879507; prostaglandin-H2 D-isomerase / glutathione transferase: 127864226, 127844668, 127865041, 127865295, 127850713, 127832641, 127836223, 127879229, 127879372; glutathione S-transferase kappa 1: 127881506, 127832115, 127842373; glutathione S-transferase P: 127852352, 127852353, 127852354, 127853433, 127854132.
1-Nitronaphthalene-5,6-oxide => 1-Nitro-5-glutathionyl-6-hydroxy-5,6-dihydronaphthalene. 1-Nitronaphthalene-5,6-oxide + Glutathione <=> 1-Nitro-5-glutathionyl-6-hydroxy-5,6-dihydronaphthalene (R07026, EC 2.5.1.18). Catalysed by glutathione S-transferase: 127844130, 127844144, 127845100, 127865039, 127865042, 127865043, 127882287, 127882438, 127882447, 127882449, 127845277, 127846583, 127867177, 127867940, 127868904, 127868983, 127850715, 127871422, 127831548, 127871640, 127874805, 127837130, 127837149, 127876588, 127876589, 127839253, 127859852, 127860789, 127879357, 127879507; prostaglandin-H2 D-isomerase / glutathione transferase: 127864226, 127844668, 127865041, 127865295, 127850713, 127832641, 127836223, 127879229, 127879372; glutathione S-transferase kappa 1: 127881506, 127832115, 127842373; glutathione S-transferase P: 127852352, 127852353, 127852354, 127853433, 127854132.
1-Nitronaphthalene => 1-Nitronaphthalene-5,6-oxide + 1-Nitronaphthalene-7,8-oxide. 1-Nitronaphthalene + NADPH + Oxygen + H+ <=> 1-Nitronaphthalene-5,6-oxide + NADP+ + H2O (R07022, EC 1.14.14.1). Catalysed by cytochrome P450 family 1 subfamily A1: 127850854.
Bromobenzene-3,4-oxide => 3,4-Dihydro-3-hydroxy-4-S-glutathionyl bromobenzene. Bromobenzene-3,4-oxide + Glutathione <=> 3,4-Dihydro-3-hydroxy-4-S-glutathionyl bromobenzene (R07069, EC 2.5.1.18). Catalysed by glutathione S-transferase: 127844130, 127844144, 127845100, 127865039, 127865042, 127865043, 127882287, 127882438, 127882447, 127882449, 127845277, 127846583, 127867177, 127867940, 127868904, 127868983, 127850715, 127871422, 127831548, 127871640, 127874805, 127837130, 127837149, 127876588, 127876589, 127839253, 127859852, 127860789, 127879357, 127879507; prostaglandin-H2 D-isomerase / glutathione transferase: 127864226, 127844668, 127865041, 127865295, 127850713, 127832641, 127836223, 127879229, 127879372; glutathione S-transferase kappa 1: 127881506, 127832115, 127842373; glutathione S-transferase P: 127852352, 127852353, 127852354, 127853433, 127854132.
Bromobenzene-2,3-oxide => 2,3-Dihydro-2-S-glutathionyl-3-hydroxy bromobenzene. Bromobenzene-2,3-oxide + Glutathione <=> 2,3-Dihydro-2-S-glutathionyl-3-hydroxy bromobenzene (R07070, EC 2.5.1.18). Catalysed by glutathione S-transferase: 127844130, 127844144, 127845100, 127865039, 127865042, 127865043, 127882287, 127882438, 127882447, 127882449, 127845277, 127846583, 127867177, 127867940, 127868904, 127868983, 127850715, 127871422, 127831548, 127871640, 127874805, 127837130, 127837149, 127876588, 127876589, 127839253, 127859852, 127860789, 127879357, 127879507; prostaglandin-H2 D-isomerase / glutathione transferase: 127864226, 127844668, 127865041, 127865295, 127850713, 127832641, 127836223, 127879229, 127879372; glutathione S-transferase kappa 1: 127881506, 127832115, 127842373; glutathione S-transferase P: 127852352, 127852353, 127852354, 127853433, 127854132.
Benzo[a]pyrene => Benzo[a]pyrene-4,5-oxide + Benzo[a]pyrene-9,10-oxide + Benzo[a]pyrene-7,8-oxide. Benzo[a]pyrene + NADPH + Oxygen + H+ <=> Benzo[a]pyrene-9,10-oxide + NADP+ + H2O (R07079, EC 1.14.14.1). Catalysed by cytochrome P450 family 1 subfamily A1: 127850854.
Benzo[a]pyrene-7,8-dihydrodiol => 7,8-Dihydro-7-hydroxy-8-S-glutathionyl-benzo[a]pyrene. Benzo[a]pyrene-7,8-dihydrodiol + Glutathione <=> 7,8-Dihydro-7-hydroxy-8-S-glutathionyl-benzo[a]pyrene + H2O (R07084, EC 2.5.1.18). Catalysed by glutathione S-transferase: 127844130, 127844144, 127845100, 127865039, 127865042, 127865043, 127882287, 127882438, 127882447, 127882449, 127845277, 127846583, 127867177, 127867940, 127868904, 127868983, 127850715, 127871422, 127831548, 127871640, 127874805, 127837130, 127837149, 127876588, 127876589, 127839253, 127859852, 127860789, 127879357, 127879507; prostaglandin-H2 D-isomerase / glutathione transferase: 127864226, 127844668, 127865041, 127865295, 127850713, 127832641, 127836223, 127879229, 127879372; glutathione S-transferase kappa 1: 127881506, 127832115, 127842373; glutathione S-transferase P: 127852352, 127852353, 127852354, 127853433, 127854132.
Benzo[a]pyrene-7,8-dihydrodiol => Benzo[a]pyrene-7,8-dihydrodiol-9,10-oxide. Benzo[a]pyrene-7,8-dihydrodiol + NADPH + Oxygen + H+ <=> Benzo[a]pyrene-7,8-dihydrodiol-9,10-oxide + NADP+ + H2O (R07085, EC 1.14.14.1). Catalysed by cytochrome P450 family 1 subfamily A1: 127850854.
9-Hydroxybenzo[a]pyrene => 9-Hydroxybenzo[a]pyrene-4,5-oxide. 9-Hydroxybenzo[a]pyrene + NADPH + Oxygen + H+ <=> 9-Hydroxybenzo[a]pyrene-4,5-oxide + NADP+ + H2O (R07087, EC 1.14.14.1). Catalysed by cytochrome P450 family 1 subfamily A1: 127850854.
Benzo[a]pyrene-4,5-oxide => 4,5-Dihydro-4-hydroxy-5-S-glutathionyl-benzo[a]pyrene. Benzo[a]pyrene-4,5-oxide + Glutathione <=> 4,5-Dihydro-4-hydroxy-5-S-glutathionyl-benzo[a]pyrene (R07083, EC 2.5.1.18). Catalysed by glutathione S-transferase: 127844130, 127844144, 127845100, 127865039, 127865042, 127865043, 127882287, 127882438, 127882447, 127882449, 127845277, 127846583, 127867177, 127867940, 127868904, 127868983, 127850715, 127871422, 127831548, 127871640, 127874805, 127837130, 127837149, 127876588, 127876589, 127839253, 127859852, 127860789, 127879357, 127879507; prostaglandin-H2 D-isomerase / glutathione transferase: 127864226, 127844668, 127865041, 127865295, 127850713, 127832641, 127836223, 127879229, 127879372; glutathione S-transferase kappa 1: 127881506, 127832115, 127842373; glutathione S-transferase P: 127852352, 127852353, 127852354, 127853433, 127854132.
Benzo[a]pyrene => Benzo[a]pyrene-4,5-oxide + Benzo[a]pyrene-9,10-oxide + Benzo[a]pyrene-7,8-oxide. Benzo[a]pyrene + NADPH + Oxygen + H+ <=> Benzo[a]pyrene-7,8-oxide + NADP+ + H2O (R07080, EC 1.14.14.1). Catalysed by cytochrome P450 family 1 subfamily A1: 127850854.
Benzo[a]pyrene => Benzo[a]pyrene-4,5-oxide + Benzo[a]pyrene-9,10-oxide + Benzo[a]pyrene-7,8-oxide. Benzo[a]pyrene + NADPH + Oxygen + H+ <=> Benzo[a]pyrene-4,5-oxide + NADP+ + H2O (R07081, EC 1.14.14.1). Catalysed by cytochrome P450 family 1 subfamily A1: 127850854.
2,2-Dichloroacetaldehyde => S-(2,2-Dichloro-1-hydroxy)ethyl glutathione. 2,2-Dichloroacetaldehyde + Glutathione <=> S-(2,2-Dichloro-1-hydroxy)ethyl glutathione (R07091, EC 2.5.1.18). Catalysed by glutathione S-transferase: 127844130, 127844144, 127845100, 127865039, 127865042, 127865043, 127882287, 127882438, 127882447, 127882449, 127845277, 127846583, 127867177, 127867940, 127868904, 127868983, 127850715, 127871422, 127831548, 127871640, 127874805, 127837130, 127837149, 127876588, 127876589, 127839253, 127859852, 127860789, 127879357, 127879507; prostaglandin-H2 D-isomerase / glutathione transferase: 127864226, 127844668, 127865041, 127865295, 127850713, 127832641, 127836223, 127879229, 127879372; glutathione S-transferase kappa 1: 127881506, 127832115, 127842373; glutathione S-transferase P: 127852352, 127852353, 127852354, 127853433, 127854132.
1,1-Dichloroethylene epoxide => 2-(S-Glutathionyl)acetyl chloride. 1,1-Dichloroethylene epoxide + Glutathione <=> 2-(S-Glutathionyl)acetyl chloride + Hydrochloric acid (R07092, EC 2.5.1.18). Catalysed by glutathione S-transferase: 127844130, 127844144, 127845100, 127865039, 127865042, 127865043, 127882287, 127882438, 127882447, 127882449, 127845277, 127846583, 127867177, 127867940, 127868904, 127868983, 127850715, 127871422, 127831548, 127871640, 127874805, 127837130, 127837149, 127876588, 127876589, 127839253, 127859852, 127860789, 127879357, 127879507; prostaglandin-H2 D-isomerase / glutathione transferase: 127864226, 127844668, 127865041, 127865295, 127850713, 127832641, 127836223, 127879229, 127879372; glutathione S-transferase kappa 1: 127881506, 127832115, 127842373; glutathione S-transferase P: 127852352, 127852353, 127852354, 127853433, 127854132.
2-(S-Glutathionyl)acetyl chloride => 2-(S-Glutathionyl)acetyl glutathione. 2-(S-Glutathionyl)acetyl chloride + Glutathione <=> 2-(S-Glutathionyl)acetyl glutathione + Hydrochloric acid (R07094, EC 2.5.1.18). Catalysed by glutathione S-transferase: 127844130, 127844144, 127845100, 127865039, 127865042, 127865043, 127882287, 127882438, 127882447, 127882449, 127845277, 127846583, 127867177, 127867940, 127868904, 127868983, 127850715, 127871422, 127831548, 127871640, 127874805, 127837130, 127837149, 127876588, 127876589, 127839253, 127859852, 127860789, 127879357, 127879507; prostaglandin-H2 D-isomerase / glutathione transferase: 127864226, 127844668, 127865041, 127865295, 127850713, 127832641, 127836223, 127879229, 127879372; glutathione S-transferase kappa 1: 127881506, 127832115, 127842373; glutathione S-transferase P: 127852352, 127852353, 127852354, 127853433, 127854132.
Chloroacetyl chloride => S-(2-Chloroacetyl)glutathione. Chloroacetyl chloride + Glutathione <=> S-(2-Chloroacetyl)glutathione + Hydrochloric acid (R07093, EC 2.5.1.18). Catalysed by glutathione S-transferase: 127844130, 127844144, 127845100, 127865039, 127865042, 127865043, 127882287, 127882438, 127882447, 127882449, 127845277, 127846583, 127867177, 127867940, 127868904, 127868983, 127850715, 127871422, 127831548, 127871640, 127874805, 127837130, 127837149, 127876588, 127876589, 127839253, 127859852, 127860789, 127879357, 127879507; prostaglandin-H2 D-isomerase / glutathione transferase: 127864226, 127844668, 127865041, 127865295, 127850713, 127832641, 127836223, 127879229, 127879372; glutathione S-transferase kappa 1: 127881506, 127832115, 127842373; glutathione S-transferase P: 127852352, 127852353, 127852354, 127853433, 127854132.
Trichloroethene => TCE epoxide. Trichloroethene + NADPH + Oxygen + H+ <=> TCE epoxide + NADP+ + H2O (R07098, EC 1.14.14.1). Catalysed by cytochrome P450 family 1 subfamily A1: 127850854.
Trichloroethene <=> Chloral. Trichloroethene + NADPH + Oxygen + H+ <=> Chloral + NADP+ + H2O (R07099, EC 1.14.14.1). Catalysed by cytochrome P450 family 1 subfamily A1: 127850854.
Chloral hydrate => Trichloroacetate. Chloral hydrate + NAD+ <=> Trichloroacetate + NADH + H+ (R07104, EC 1.2.1.5). Catalysed by aldehyde dehydrogenase (NAD(P)+): 127881352, 127834923.
Chloral hydrate => Trichloroethanol. Chloral hydrate + NADH + H+ <=> Trichloroethanol + NAD+ + H2O (R07105, EC 1.1.1.1). Catalysed by S-(hydroxymethyl)glutathione dehydrogenase / alcohol dehydrogenase: 127868073.
Trichloroethene => S-(1,2-Dichlorovinyl)glutathione. Trichloroethene + Glutathione <=> S-(1,2-Dichlorovinyl)glutathione + Hydrochloric acid (R07100, EC 2.5.1.18). Catalysed by glutathione S-transferase: 127844130, 127844144, 127845100, 127865039, 127865042, 127865043, 127882287, 127882438, 127882447, 127882449, 127845277, 127846583, 127867177, 127867940, 127868904, 127868983, 127850715, 127871422, 127831548, 127871640, 127874805, 127837130, 127837149, 127876588, 127876589, 127839253, 127859852, 127860789, 127879357, 127879507; prostaglandin-H2 D-isomerase / glutathione transferase: 127864226, 127844668, 127865041, 127865295, 127850713, 127832641, 127836223, 127879229, 127879372; glutathione S-transferase kappa 1: 127881506, 127832115, 127842373; glutathione S-transferase P: 127852352, 127852353, 127852354, 127853433, 127854132.
2-Bromoacetaldehyde => S-(Formylmethyl)glutathione. 2-Bromoacetaldehyde + Glutathione <=> S-(Formylmethyl)glutathione + Hydrobromic acid (R07116, EC 2.5.1.18). Catalysed by glutathione S-transferase: 127844130, 127844144, 127845100, 127865039, 127865042, 127865043, 127882287, 127882438, 127882447, 127882449, 127845277, 127846583, 127867177, 127867940, 127868904, 127868983, 127850715, 127871422, 127831548, 127871640, 127874805, 127837130, 127837149, 127876588, 127876589, 127839253, 127859852, 127860789, 127879357, 127879507; prostaglandin-H2 D-isomerase / glutathione transferase: 127864226, 127844668, 127865041, 127865295, 127850713, 127832641, 127836223, 127879229, 127879372; glutathione S-transferase kappa 1: 127881506, 127832115, 127842373; glutathione S-transferase P: 127852352, 127852353, 127852354, 127853433, 127854132.
1,2-Dibromoethane => Glutathione episulfonium ion. 1,2-Dibromoethane + Glutathione + H+ <=> Glutathione episulfonium ion + 2 Hydrobromic acid (R07113, EC 2.5.1.18). Catalysed by glutathione S-transferase: 127844130, 127844144, 127845100, 127865039, 127865042, 127865043, 127882287, 127882438, 127882447, 127882449, 127845277, 127846583, 127867177, 127867940, 127868904, 127868983, 127850715, 127871422, 127831548, 127871640, 127874805, 127837130, 127837149, 127876588, 127876589, 127839253, 127859852, 127860789, 127879357, 127879507; prostaglandin-H2 D-isomerase / glutathione transferase: 127864226, 127844668, 127865041, 127865295, 127850713, 127832641, 127836223, 127879229, 127879372; glutathione S-transferase kappa 1: 127881506, 127832115, 127842373; glutathione S-transferase P: 127852352, 127852353, 127852354, 127853433, 127854132.
Aflatoxin M1 => Aflatoxin-M1-8,9-epoxide. Aflatoxin M1 + Oxygen + NADPH + H+ <=> Aflatoxin-M1-8,9-epoxide + H2O + NADP+ (R09406, EC 1.14.14.1). Catalysed by cytochrome P450 family 2 subfamily A13: 127863877.
Aflatoxin B1 => Aflatoxin B1-exo-8,9-epoxide. Aflatoxin B1 + Oxygen + NADPH + H+ <=> Aflatoxin B1-exo-8,9-epoxide + H2O + NADP+ (R09408, EC 1.14.14.1). Catalysed by cytochrome P450 family 2 subfamily A13: 127863877.
Aflatoxin B1-exo-8,9-epoxide => Aflatoxin B1exo-8,9-epoxide-GSH. Aflatoxin B1-exo-8,9-epoxide + Glutathione <=> Aflatoxin B1exo-8,9-epoxide-GSH (R09409, EC 2.5.1.18). Catalysed by glutathione S-transferase: 127844130, 127844144, 127845100, 127865039, 127865042, 127865043, 127882287, 127882438, 127882447, 127882449, 127845277, 127846583, 127867177, 127867940, 127868904, 127868983, 127850715, 127871422, 127831548, 127871640, 127874805, 127837130, 127837149, 127876588, 127876589, 127839253, 127859852, 127860789, 127879357, 127879507; prostaglandin-H2 D-isomerase / glutathione transferase: 127864226, 127844668, 127865041, 127865295, 127850713, 127832641, 127836223, 127879229, 127879372; glutathione S-transferase kappa 1: 127881506, 127832115, 127842373; glutathione S-transferase P: 127852352, 127852353, 127852354, 127853433, 127854132.
trans-3,4-Dihydro-3,4-dihydroxy-7,12-dimethylbenz[a]anthracene => (1aalpha,2beta,3alpha,11calpha)-1a,2,3,11c-Tetrahydro-6,11-dimethylbenzo[6,7]phenanthro[3,4-b]oxirene-2,3-diol. trans-3,4-Dihydro-3,4-dihydroxy-7,12-dimethylbenz[a]anthracene + Oxygen + NADPH + H+ <=> (1aalpha,2beta,3alpha,11calpha)-1a,2,3,11c-Tetrahydro-6,11-dimethylbenzo[6,7]phenanthro[3,4-b]oxirene-2,3-diol + H2O + NADP+ (R09418, EC 1.14.14.1). Catalysed by cytochrome P450 family 1 subfamily A1: 127850854.
4-(N-Nitrosomethylamino)-1-(3-pyridyl)-1-butanone => 4-(Methylnitrosamino)-1-(3-pyridyl)-1-butanol. 4-(N-Nitrosomethylamino)-1-(3-pyridyl)-1-butanone + NADPH + H+ <=> 4-(Methylnitrosamino)-1-(3-pyridyl)-1-butanol + NADP+ (R09420, EC 1.1.1.146, 1.1.1.184). Catalysed by carbonyl reductase 1: 127843653, 127844376, 127849219, 127842014, 127842015; carbonyl reductase 3: 127843652, 127844277; corticosteroid 11-beta-dehydrogenase isozyme 1: 127867689.
4-(Methylnitrosamino)-1-(3-pyridyl)-1-butanol => 1-(Methylnitrosoamino)-4-(3-pyridinyl)-1,4-butanediol. 4-(Methylnitrosamino)-1-(3-pyridyl)-1-butanol + Oxygen + NADPH + H+ <=> 1-(Methylnitrosoamino)-4-(3-pyridinyl)-1,4-butanediol + H2O + NADP+ (R09424, EC 1.14.14.1). Catalysed by cytochrome P450 family 2 subfamily A13: 127863877.
4-(Methylnitrosamino)-1-(3-pyridyl)-1-butanol => alpha-[3-[(Hydroxymethyl)nitrosoamino]propyl]-3-pyridinemethanol. 4-(Methylnitrosamino)-1-(3-pyridyl)-1-butanol + Oxygen + NADPH + H+ <=> alpha-[3-[(Hydroxymethyl)nitrosoamino]propyl]-3-pyridinemethanol + H2O + NADP+ (R09425, EC 1.14.14.1). Catalysed by cytochrome P450 family 2 subfamily A13: 127863877.
4-(N-Nitrosomethylamino)-1-(3-pyridyl)-1-butanone => 4-[(Hydroxymethyl)nitrosoamino]-1-(3-pyridinyl)-1-butanone. 4-(N-Nitrosomethylamino)-1-(3-pyridyl)-1-butanone + Oxygen + NADPH + H+ <=> 4-[(Hydroxymethyl)nitrosoamino]-1-(3-pyridinyl)-1-butanone + H2O + NADP+ (R09421, EC 1.14.14.1). Catalysed by cytochrome P450 family 2 subfamily A13: 127863877.
4-(N-Nitrosomethylamino)-1-(3-pyridyl)-1-butanone => 4-Hydroxy-4-(methylnitrosoamino)-1-(3-pyridinyl)-1-butanone. 4-(N-Nitrosomethylamino)-1-(3-pyridyl)-1-butanone + Oxygen + NADPH + H+ <=> 4-Hydroxy-4-(methylnitrosoamino)-1-(3-pyridinyl)-1-butanone + H2O + NADP+ (R09423, EC 1.14.14.1). Catalysed by cytochrome P450 family 1 subfamily A1: 127850854; cytochrome P450 family 2 subfamily A13: 127863877.
7,12-Dimethylbenz[a]anthracene => 7,12-Dimethylbenz[a]anthracene 5,6-oxide. 7,12-Dimethylbenz[a]anthracene + Oxygen + NADPH + H+ <=> 7,12-Dimethylbenz[a]anthracene 5,6-oxide + H2O + NADP+ (R09442, EC 1.14.14.1). Catalysed by cytochrome P450 family 1 subfamily A1: 127850854.
